Organism: Eragrostis curvula
Source: MapMan bin assignment (PLAZA 5.0)

Genes assigned to this bin (16):
EJB05_17544, EJB05_44862, EJB05_32392, EJB05_50251, EJB05_51283, EJB05_34561, EJB05_40776, EJB05_22684, EJB05_49587, EJB05_06809, EJB05_22691, EJB05_44868, EJB05_17565, EJB05_37233, EJB05_06812, EJB05_41299

MapMan bin: Lipid metabolism > lipid trafficking > endoplasmic reticulum-plastid lipid transfer > phospholipid transverse translocation > ALA-ALIS flippase complex > P4-type ATPase component ALA
Identifier: 5.8.2.1.1.1
Parent bin: Lipid metabolism > lipid trafficking > endoplasmic reticulum-plastid lipid transfer > phospholipid transverse translocation > ALA-ALIS flippase complex
